Glycerolipid metabolism - Rhizobium oryzihabitans
KEGG pathway roy00561
Organism: Rhizobium oryzihabitans (Prokaryotes > Bacteria > Alphaproteobacteria > Rhizobium)
Genes are placed on KEGG's reference pathway by orthology. The organism may not use every step.
Class: Metabolism > Lipid metabolism

Reactions:
- 1-Acyl-sn-glycerol 3-phosphate => Phosphatidate. Phosphatidate + CoA <=> 1-Acyl-sn-glycerol 3-phosphate + Acyl-CoA (R02241, EC 2.3.1.51). Catalysed by 1-acyl-sn-glycerol-3-phosphate acyltransferase: G3A56_19825.
- Glycerol => sn-Glycerol 3-phosphate. ATP + Glycerol <=> ADP + sn-Glycerol 3-phosphate (R00847, EC 2.7.1.30). Catalysed by glycerol kinase: glpK (G3A56_21455).
- Acyl phosphate + sn-Glycerol 3-phosphate => 1-Acyl-sn-glycerol 3-phosphate. Acyl phosphate + sn-Glycerol 3-phosphate <=> 1-Acyl-sn-glycerol 3-phosphate + Orthophosphate (R12241, EC 2.3.1.275). Catalysed by acyl phosphate:glycerol-3-phosphate acyltransferase: plsY (G3A56_04380).
- 1,2-Diacyl-sn-glycerol => Phosphatidate. ATP + 1,2-Diacyl-sn-glycerol <=> ADP + Phosphatidate (R02240, EC 2.7.1.107). Catalysed by diacylglycerol kinase (ATP): G3A56_00625.
- Digalactosyl-diacylglycerol => 1,2-Diacyl-3-beta-D-galactosyl-sn-glycerol. Digalactosyl-diacylglycerol + H2O <=> 1,2-Diacyl-3-beta-D-galactosyl-sn-glycerol + D-Galactose (R04470, EC 3.2.1.22). Catalysed by alpha-galactosidase: G3A56_25140, G3A56_25165.
- 1,2-Diacyl-sn-glycerol => 1,2-Diacyl-3-alpha-D-glucosyl-sn-glycerol. UDP-glucose + 1,2-Diacyl-sn-glycerol <=> UDP + 1,2-Diacyl-3-alpha-D-glucosyl-sn-glycerol (R10850, EC 2.4.1.337). Catalysed by 1,2-diacylglycerol 3-alpha-glucosyltransferase/glucuronosyltransferase: G3A56_14450.
- D-Glyceraldehyde <=> D-Glycerate. D-Glyceraldehyde + NAD+ + H2O <=> D-Glycerate + NADH + H+ (R01752, EC 1.2.1.3). Catalysed by aldehyde dehydrogenase (NAD+): G3A56_18815.
- D-Glycerate => 2-Phospho-D-glycerate. D-Glycerate + ATP <=> 2-Phospho-D-glycerate + ADP (R08572, EC 2.7.1.165). Catalysed by glycerate 2-kinase: G3A56_17880.
- Glycerol <=> D-Glyceraldehyde. Glycerol + NADP+ <=> D-Glyceraldehyde + NADPH + H+ (R01041, EC 1.1.1.2). Catalysed by alcohol dehydrogenase (NADP+): G3A56_03315, G3A56_15800.

Other genes on the map:
- G3A56_01070: glycosyltransferase [K29114; EC 2.4.1.-]
